# Two-component system - Pseudomonas tritici
KEGG pathway ptrt02020
Organism: Pseudomonas tritici (Prokaryotes > Bacteria > other Gammaproteobacteria > Pseudomonas)
Genes are placed on KEGG's reference pathway by orthology. The organism may not use every step.
Class: Environmental Information Processing > Signal transduction

Two-component signal transduction systems enable bacteria to sense, respond, and adapt to changes in their environment or in their intracellular state. Each two-component system consists of a sensor protein-histidine kinase (HK) and a response regulator (RR). In the prototypical two-component pathway, the sensor HK phosphorylates its own conserved His residue in response to a signal(s) in the environment. Subsequently, the phosphoryl group of HK is transferred onto a specific Asp residue on the RR. The activated RR can then effect changes in cellular physiology, often by regulating gene expression. Two-component pathways thus often enable cells to sense and respond to stimuli by inducing changes in transcription.

Interactions and regulation (reference wiring, genes placed by orthology):
  Key: -> activation, -| inhibition, => induced expression, =| repressed expression, --- binding, -+- dissociation, ..> indirect effect, -/- lost interaction, ... state change.
  Orthophosphate is linked to phoR (relation type not given)
  phoR -> phoB (phosphorylation)
  Nitrate/Nitrite is linked to HU722_0011590 [narX] (relation type not given)
  HU722_0011590 [narX] -> HU722_0011595 [narL] (phosphorylation)
  Magnesium cation is linked to HU722_0022520 [phoQ] (relation type not given)
  HU722_0022520 [phoQ] -> HU722_0022525 [phoP] (phosphorylation)
  HU722_0022525 [phoP] => HU722_0021795 [pagO]
  Polymyxin B is linked to HU722_0022520 [phoQ] (relation type not given)
  Potassium cation is linked to HU722_0002255 [envZ] (relation type not given)
  HU722_0002255 [envZ] -> ompR (phosphorylation)
  HU722_0022540 [rstB] -> HU722_0022545 [rstA] (phosphorylation)
  creC -> creB (phosphorylation)
  HU722_0023290 [cpxR] => HU722_0008310 [degP]
  D-Glucose is linked to HU722_0008980 [rcsC]/HU722_0008990 [rcsC] (relation type not given)
  HU722_0009120 [sdiA] -> uvrY/HU722_0010880 [uvrY]
  csrA => HU722_0017745 [barA]
  HU722_0017745 [barA] -> uvrY/HU722_0010880 [uvrY] (phosphorylation)
  Copper is linked to HU722_0014210 [cusS] group (HU722_0014210 [cusS], HU722_0019330 [cusS], HU722_0006000 [cusS], HU722_0008865 [cusS]) (relation type not given)
  HU722_0014210 [cusS] group -> HU722_0014215 [cusR] group (HU722_0014215 [cusR], HU722_0019325 [cusR], HU722_0002040 [cusR], HU722_0006005 [cusR], HU722_0008870 [cusR]) (phosphorylation)
  HU722_0011310 [evgS]/HU722_0009635 [evgS] -> HU722_0011305 [evgA]/HU722_0006945 [evgA]/HU722_0009640 [evgA] (phosphorylation)
  L-Noradrenaline/L-Adrenaline -> HU722_0020575 [qseC]
  HU722_0020575 [qseC] -> HU722_0020580 [qseB] (phosphorylation)
  HU722_0020580 [qseB] => HU722_0020915 [fliC]; HU722_0020760 [fliA]; motA/HU722_0020735 [motA]
  Potassium cation -> HU722_0009340 [kdpD]
  HU722_0009340 [kdpD] -> HU722_0009345 [kdpE] (phosphorylation)
  HU722_0009345 [kdpE] => kdpA; kdpB; kdpC; kdpF
  HU722_0008265 [tctE] -> HU722_0008260 [tctD] (phosphorylation)
  HU722_0008260 [tctD] => HU722_0008245 [tctA]; HU722_0008250 [tctB]; HU722_0008255 [tctC]
  HU722_0004080 [pprA] -> HU722_0004095 [pprB] (phosphorylation)
  HU722_0004095 [pprB] => HU722_0009015 [fimD]; HU722_0004140 [flp]; cpaB group (cpaB, HU722_0004130 [cpaC], HU722_0004125 [cpaE], HU722_0004120 [cpaF], HU722_0004115 [tadB], HU722_0004110 [tadC], HU722_0004105 [tadD], HU722_0004075 [tadG])
  Nitrogen is linked to glnL (relation type not given)
  glnL -> ntrC (phosphorylation)
  ntrC => glnT group (glnT, glnA, HU722_0011230 [glnA], HU722_0019975 [glnA], HU722_0028225 [glnA], HU722_0028230 [glnA], HU722_0008560 [glnA])
  Succinate/(S)-Malate/L-Aspartate is linked to HU722_0023635 [dctB]/HU722_0002365 [dctB] (relation type not given)
  HU722_0023635 [dctB]/HU722_0002365 [dctB] -> HU722_0023640 [dctD]/HU722_0002360 [dctD] (phosphorylation)
  HU722_0023640 [dctD]/HU722_0002360 [dctD] => HU722_0016580 [dctA]/HU722_0020005 [dctA]/HU722_0022510 [dctA]
  HU722_0001445 [kinB] -> algB (phosphorylation)
  algB => HU722_0006165 [algD]
  HU722_0005635 [rpoN] => HU722_0005185 [pilA]
  L-Noradrenaline/L-Adrenaline is linked to HU722_0020575 [qseC] (relation type not given)
  the complex of HU722_0027745 [pilJ] + HU722_0027740 [chpA] + HU722_0027750 [pilI] -> pilG; pilH (phosphorylation)
  the complex of HU722_0014620 [cheA]/HU722_0020745 [cheA] + HU722_0014860 [aer] group (HU722_0014860 [aer], HU722_0016180 [aer], HU722_0021435 [aer], HU722_0011470 [mcp], HU722_0011855 [mcp], HU722_0012890 [mcp], HU722_0013395 [mcp], HU722_0013980 [mcp], HU722_0014540 [mcp], HU722_0014605 [mcp], HU722_0014625 [mcp], HU722_0014725 [mcp], HU722_0015060 [mcp], HU722_0015180 [mcp], HU722_0015880 [mcp], HU722_0015915 [mcp], HU722_0016025 [mcp], HU722_0016280 [mcp], HU722_0021380 [mcp], HU722_0022850 [mcp], HU722_0022905 [mcp], HU722_0023025 [mcp], HU722_0023550 [mcp], HU722_0023720 [mcp], HU722_0024650 [mcp], HU722_0028735 [mcp], HU722_0001620 [mcp], HU722_0002810 [mcp], HU722_0002815 [mcp], HU722_0003145 [mcp], HU722_0003750 [mcp], HU722_0003755 [mcp], HU722_0005225 [mcp], HU722_0005790 [mcp], HU722_0008200 [mcp], HU722_0008425 [mcp], HU722_0010130 [mcp], HU722_0010810 [mcp], HU722_0010820 [mcp]) + HU722_0014630 [cheW]/HU722_0020715 [cheW]/HU722_0020720 [cheW] -> HU722_0014610 [cheY]/HU722_0020755 [cheY]; HU722_0014645 [cheB] group (HU722_0014645 [cheB], HU722_0015315 [cheB], HU722_0020740 [cheB], HU722_0004440 [cheB]); HU722_0020685 [cheV]/HU722_0022585 [cheV]/HU722_0006040 [cheV] (phosphorylation)
  HU722_0014645 [cheB] group -| HU722_0014860 [aer] group (demethylation)
  cheR/HU722_0014635 [cheR]/HU722_0015320 [cheR] -> HU722_0014860 [aer] group (methylation)
  Colistin (INN)/Polymyxin B (INN) is linked to HU722_0016460 [parS] (relation type not given)
  HU722_0016460 [parS] -> HU722_0016465 [parR] (phosphorylation)
  HU722_0016465 [parR] =| HU722_0014775 [oprD]/HU722_0023495 [oprD]
  the complex of HU722_0007165 [wspA] + HU722_0007170 [wspB]/HU722_0007180 [wspD] + HU722_0007185 [wspE] -> HU722_0007195 [wspR]; HU722_0007190 [wspF] (phosphorylation)
  HU722_0007190 [wspF] -| HU722_0007165 [wspA] (demethylation)
  HU722_0007195 [wspR] is linked to 3',5'-Cyclic diGMP (relation type not given)
  HU722_0007175 [wspC] -> HU722_0007165 [wspA] (methylation)
  HU722_0028625 [algR] => HU722_0006165 [algD]
  HU722_0020890 [flrA] => HU722_0020885 [flrB]
  HU722_0020885 [flrB] -> HU722_0020880 [flrC] (phosphorylation)
  HU722_0005635 [rpoN] => HU722_0020885 [flrB]
  HU722_0005635 [rpoN] => HU722_0006840 [aauS]
  HU722_0006840 [aauS] -> HU722_0006835 [aauR] (phosphorylation)
  HU722_0006835 [aauR] => HU722_0019275 [aspQ]; HU722_0006845 [gltL]; HU722_0006850 [gltK]; HU722_0006855 [gltJ]; HU722_0006860 [gltI]
  L-Glutamate is linked to HU722_0006840 [aauS] (relation type not given)
  HU722_0005385 [regB] -> HU722_0005390 [regA] (phosphorylation)
  HU722_0005390 [regA] => HU722_0024355 [CYC]/HU722_0008550 [CYC]; petA; HU722_0005450 [CYTB]; HU722_0005455 [CYC1]; ccoN; ccoO; HU722_0021455 [ccoQ]/HU722_0021475 [ccoQ]; ccoP; HU722_0025665 [cydA]; cydB
  HU722_0009620 [sagS] -> HU722_0020835 [hptB] (phosphorylation)
  HU722_0020835 [hptB] -> HU722_0020840 [hsbR] (phosphorylation)
  HU722_0020840 [hsbR] -| HU722_0020845 [hsbA] (phosphorylation)
  HU722_0020845 [hsbA] -| flgM
  flgM -| HU722_0020760 [fliA]
  HU722_0010040 [two-component system, sensor histidine kinase] -> HU722_0020835 [hptB] (phosphorylation)
  HU722_0010865 [two-component system, sensor histidine kinase] -> HU722_0020835 [hptB] (phosphorylation)

Genes:
  phoR (HU722_0000385): phosphate regulon sensor histidine kinase PhoR [K07636; EC 2.7.13.3]
  phoB (HU722_0000380): phosphate regulon transcriptional regulator PhoB [K07657]
  HU722_0005260: alkaline phosphatase D family protein [K01113; EC 3.1.3.1]
  pstS (HU722_0015765): phosphate ABC transporter substrate-binding protein PstS [K02040]
  HU722_0018285: phosphate ABC transporter substrate-binding/OmpA family protein [K02040]
  HU722_0000425: phosphate ABC transporter substrate-binding protein PstS [K02040]
  HU722_0022520: HAMP domain-containing protein [K07637; EC 2.7.13.3]
  HU722_0022525: response regulator [K07660]
  HU722_0021795: EamA family transporter [K07790]
  HU722_0002255: HAMP domain-containing protein [K07638; EC 2.7.13.3]
  ompR (HU722_0002250): two-component system response regulator OmpR [K07659]
  HU722_0023290: response regulator transcription factor [K07662]
  HU722_0022540: HAMP domain-containing protein [K07639; EC 2.7.13.3]
  HU722_0022545: response regulator [K07661]
  HU722_0008310: DegQ family serine endoprotease [K04771; EC 3.4.21.107]
  creC (HU722_0027185): two-component system sensor histidine kinase CreC [K07641; EC 2.7.13.3]
  creB (HU722_0027190): two-component system response regulator CreB [K07663]
  HU722_0013595: MdtA/MuxA family multidrug efflux RND transporter periplasmic adaptor subunit [K07799]
  HU722_0013600: MdtB/MuxB family multidrug efflux RND transporter permease subunit [K07788]
  HU722_0013605: efflux RND transporter permease subunit [K07789]
  HU722_0014210: heavy metal sensor histidine kinase [K07644; EC 2.7.13.3]
  HU722_0019330: heavy metal sensor histidine kinase [K07644; EC 2.7.13.3]
  HU722_0006000: heavy metal sensor histidine kinase [K07644; EC 2.7.13.3]
  HU722_0008865: heavy metal sensor histidine kinase [K07644; EC 2.7.13.3]
  HU722_0014215: heavy metal response regulator transcription factor [K07665]
  HU722_0019325: heavy metal response regulator transcription factor [K07665]
  HU722_0002040: response regulator [K07665]
  HU722_0006005: heavy metal response regulator transcription factor [K07665]
  HU722_0008870: heavy metal response regulator transcription factor [K07665]
  HU722_0020575: sensor histidine kinase N-terminal domain-containing protein [K07645; EC 2.7.13.3]
  HU722_0020580: response regulator [K07666]
  HU722_0020915: flagellin [K02406]
  HU722_0020760: RNA polymerase sigma factor FliA [K02405]
  HU722_0020735: flagellar motor protein [K02556]
  motA (HU722_0003455): flagellar motor stator protein MotA [K02556]
  HU722_0009340: sensor histidine kinase KdpD [K07646; EC 2.7.13.3]
  HU722_0009345: response regulator [K07667]
  kdpA (HU722_0009325): potassium-transporting ATPase subunit KdpA [K01546]
  kdpB (HU722_0009330): potassium-transporting ATPase subunit KdpB [K01547; EC 7.2.2.6]
  kdpC (HU722_0009335): potassium-transporting ATPase subunit KdpC [K01548]
  kdpF (HU722_0009320): K(+)-transporting ATPase subunit F [K01545]
  HU722_0008265: sensor histidine kinase N-terminal domain-containing protein [K07649; EC 2.7.13.3]
  HU722_0008260: response regulator [K07774]
  HU722_0008245: tripartite tricarboxylate transporter permease [K07793]
  HU722_0008250: tripartite tricarboxylate transporter TctB family protein [K07794]
  HU722_0008255: tripartite tricarboxylate transporter substrate binding protein [K07795]
  HU722_0001335: COX15/CtaA family protein [K02259; EC 1.17.99.9]
  HU722_0011780: glycoside hydrolase family 68 protein [K00692; EC 2.4.1.10]
  dnaA (HU722_0001015): chromosomal replication initiator protein DnaA [K02313]
  HU722_0020315: AMP-binding protein [K03367; EC 6.1.1.13]
  mprF (HU722_0023840): bifunctional lysylphosphatidylglycerol flippase/synthetase MprF [K14205; EC 2.3.2.3]
  HU722_0016460: HAMP domain-containing protein [K18072; EC 2.7.13.3]
  HU722_0016465: winged helix-turn-helix domain-containing protein [K18073]
  HU722_0014775: OprD family porin [K18093; EC 3.4.21.-]
  HU722_0023495: OprD family porin [K18093; EC 3.4.21.-]
  HU722_0011450: CoA ester lyase [K01644; EC 4.1.3.34]
  HU722_0028625: LytTR family DNA-binding domain-containing protein [K08083]
  HU722_0006165: nucleotide sugar dehydrogenase [K00066; EC 1.1.1.132]
  HU722_0011590: histidine kinase [K07673; EC 2.7.13.3]
  HU722_0011595: response regulator [K07684]
  HU722_0008980: response regulator [K07677; EC 2.7.13.3]
  HU722_0008990: response regulator [K07677; EC 2.7.13.3]
  HU722_0006315: response regulator transcription factor [K07687]
  HU722_0008995: response regulator [K07687]
  HU722_0017745: response regulator [K07678; EC 2.7.13.3]
  uvrY (HU722_0011345): UvrY/SirA/GacA family response regulator transcription factor [K07689]
  HU722_0010880: response regulator transcription factor [K07689]
  HU722_0009120: LuxR family transcriptional regulator [K07782]
  csrA (HU722_0019295): carbon storage regulator CsrA [K03563]
  csrA (HU722_0020160): carbon storage regulator CsrA [K03563]
  csrA (HU722_0022655): carbon storage regulator CsrA [K03563]
  HU722_0011310: transporter substrate-binding domain-containing protein [K07679; EC 2.7.13.3]
  HU722_0009635: transporter substrate-binding domain-containing protein [K07679; EC 2.7.13.3]
  HU722_0011305: response regulator transcription factor [K07690]
  HU722_0006945: response regulator transcription factor [K07690]
  HU722_0009640: response regulator transcription factor [K07690]
  HU722_0016455: beta-lactamase [K01467; EC 3.5.2.6]
  HU722_0004080: PAS domain-containing protein [K27076; EC 2.7.13.3]
  HU722_0004095: response regulator transcription factor [K27077]
  HU722_0009015: fimbrial biogenesis outer membrane usher protein [K07347]
  HU722_0004140: Flp family type IVb pilin [K02651]
  cpaB (HU722_0004135): Flp pilus assembly protein CpaB [K02279]
  HU722_0004130: type II and III secretion system protein family protein [K02280]
  HU722_0004125: pilus assembly protein [K02282]
  HU722_0004120: CpaF family protein [K02283; EC 7.4.2.8]
  HU722_0004115: type II secretion system F family protein [K12510]
  HU722_0004110: type II secretion system F family protein [K12511]
  HU722_0004105: tetratricopeptide repeat protein [K27079]
  HU722_0004075: hypothetical protein [K27080]
  HU722_0007400: [protein-PII] uridylyltransferase [K00990; EC 2.7.7.59]
  glnL (HU722_0002635): nitrogen regulation protein NR(II) [K07708; EC 2.7.13.3]
  ntrC (HU722_0002630): nitrogen regulation protein NR(I) [K07712]
  HU722_0011230: glutamine synthetase family protein [K01915; EC 6.3.1.2]
  glnT (HU722_0011520): type III glutamate--ammonia ligase [K01915; EC 6.3.1.2]
  HU722_0019975: glutamine synthetase family protein [K01915; EC 6.3.1.2]
  HU722_0028225: glutamine synthetase family protein [K01915; EC 6.3.1.2]
  HU722_0028230: glutamine synthetase family protein [K01915; EC 6.3.1.2]
  glnA (HU722_0002645): type I glutamate--ammonia ligase [K01915; EC 6.3.1.2]
  HU722_0008560: glutamine synthetase family protein [K01915; EC 6.3.1.2]
  HU722_0024975: sigma-54 dependent transcriptional regulator [K07713]
  HU722_0004650: TIGR00366 family protein [K02106]
  HU722_0011170: acetyl-CoA C-acetyltransferase [K00626; EC 2.3.1.9]
  HU722_0015275: acetyl-CoA C-acyltransferase [K00626; EC 2.3.1.9]
  HU722_0016685: acetyl-CoA C-acetyltransferase [K00626; EC 2.3.1.9]
  HU722_0022235: acetyl-CoA C-acetyltransferase [K00626; EC 2.3.1.9]
  HU722_0026230: thiolase domain-containing protein [K00626; EC 2.3.1.9]
  HU722_0004170: acetyl-CoA C-acetyltransferase [K00626; EC 2.3.1.9]
  HU722_0023635: sensor histidine kinase [K10125; EC 2.7.13.3]
  HU722_0002365: sensor histidine kinase [K10125; EC 2.7.13.3]
  HU722_0023640: sigma-54 dependent transcriptional regulator [K10126]
  HU722_0002360: sigma-54 dependent transcriptional regulator [K10126]
  HU722_0016580: C4-dicarboxylate transporter DctA [K11103]
  HU722_0020005: dicarboxylate/amino acid:cation symporter [K11103]
  HU722_0022510: dicarboxylate/amino acid:cation symporter [K11103]
  HU722_0005635: RNA polymerase factor sigma-54 [K03092]
  HU722_0005185: pilin [K02650]
  HU722_0001445: PAS domain-containing protein [K11383; EC 2.7.13.3]
  algB (HU722_0001450): sigma-54-dependent response regulator transcription factor AlgB [K11384]
  HU722_0014635: protein-glutamate O-methyltransferase CheR [K00575; EC 2.1.1.80]
  HU722_0015320: protein-glutamate O-methyltransferase CheR [K00575; EC 2.1.1.80]
  cheR (HU722_0022580): protein-glutamate O-methyltransferase CheR [K00575; EC 2.1.1.80]
  HU722_0011470: methyl-accepting chemotaxis protein [K03406]
  HU722_0011855: methyl-accepting chemotaxis protein [K03406]
  HU722_0012890: methyl-accepting chemotaxis protein [K03406]
  HU722_0013395: methyl-accepting chemotaxis protein [K03406]
  HU722_0013980: methyl-accepting chemotaxis protein [K03406]
  HU722_0014540: PAS domain-containing methyl-accepting chemotaxis protein [K03406]
  HU722_0014605: chemotaxis protein [K03406]
  HU722_0014625: MCP four helix bundle domain-containing protein [K03406]
  HU722_0014725: methyl-accepting chemotaxis protein [K03406]
  HU722_0015060: methyl-accepting chemotaxis protein [K03406]
  HU722_0015180: methyl-accepting chemotaxis protein [K03406]
  HU722_0015880: MCP four helix bundle domain-containing protein [K03406]
  HU722_0015915: methyl-accepting chemotaxis protein [K03406]
  HU722_0016025: methyl-accepting chemotaxis protein [K03406]
  HU722_0016280: methyl-accepting chemotaxis protein [K03406]
  HU722_0021380: methyl-accepting chemotaxis protein [K03406]
  HU722_0022850: PAS domain-containing protein [K03406]
  HU722_0022905: methyl-accepting chemotaxis protein [K03406]
  HU722_0023025: PAS domain-containing methyl-accepting chemotaxis protein [K03406]
  HU722_0023550: methyl-accepting chemotaxis protein [K03406]
  HU722_0023720: methyl-accepting chemotaxis protein [K03406]
  HU722_0024650: methyl-accepting chemotaxis protein [K03406]
  HU722_0028735: methyl-accepting chemotaxis protein [K03406]
  HU722_0001620: methyl-accepting chemotaxis protein [K03406]
  HU722_0002810: methyl-accepting chemotaxis protein [K03406]
  HU722_0002815: methyl-accepting chemotaxis protein [K03406]
  HU722_0003145: methyl-accepting chemotaxis protein [K03406]
  HU722_0003750: PAS domain-containing methyl-accepting chemotaxis protein [K03406]
  HU722_0003755: methyl-accepting chemotaxis protein [K03406]
  HU722_0005225: methyl-accepting chemotaxis protein [K03406]
  HU722_0005790: methyl-accepting chemotaxis protein [K03406]
  HU722_0008200: methyl-accepting chemotaxis protein [K03406]
  HU722_0008425: methyl-accepting chemotaxis protein [K03406]
  HU722_0010130: methyl-accepting chemotaxis protein [K03406]
  HU722_0010810: methyl-accepting chemotaxis protein [K03406]
  HU722_0010820: cache domain-containing protein [K03406]
  HU722_0014860: PAS domain-containing protein [K03776]
  HU722_0016180: methyl-accepting chemotaxis protein [K03776]
  HU722_0021435: methyl-accepting chemotaxis protein [K03776]
  HU722_0014630: chemotaxis protein CheW [K03408]
  HU722_0020715: chemotaxis protein CheW [K03408]
  HU722_0020720: chemotaxis protein CheW [K03408]
  HU722_0014620: chemotaxis protein CheA [K03407; EC 2.7.13.3]
  HU722_0020745: chemotaxis protein CheA [K03407; EC 2.7.13.3]
  HU722_0014610: response regulator [K03413]
  HU722_0020755: chemotaxis response regulator CheY [K03413]
  HU722_0014645: chemotaxis response regulator protein-glutamate methylesterase [K03412; EC 3.1.1.61, 3.5.1.44]
  HU722_0015315: chemotaxis protein CheB [K03412; EC 3.1.1.61, 3.5.1.44]
  HU722_0020740: chemotaxis response regulator protein-glutamate methylesterase [K03412; EC 3.1.1.61, 3.5.1.44]
  HU722_0004440: chemotaxis protein CheB [K03412; EC 3.1.1.61, 3.5.1.44]
  HU722_0020685: chemotaxis protein CheV [K03415]
  HU722_0022585: chemotaxis protein CheV [K03415]
  HU722_0006040: chemotaxis protein [K03415]
  HU722_0027745: type IV pili methyl-accepting chemotaxis transducer N-terminal domain-containing protein [K02660]
  HU722_0027750: chemotaxis protein CheW [K02659]
  HU722_0027740: Hpt domain-containing protein [K06596]
  pilG (HU722_0027760): twitching motility response regulator PilG [K02657]
  pilH (HU722_0027755): twitching motility response regulator PilH [K02658]
  HU722_0027735: chemotaxis protein CheW [K06598]
  HU722_0007175: protein-glutamate O-methyltransferase CheR [K13486]
  HU722_0007165: methyl-accepting chemotaxis protein [K13487]
  HU722_0007170: chemotaxis protein CheW [K13488]
  HU722_0007180: chemotaxis protein CheW [K13489]
  HU722_0007185: hybrid sensor histidine kinase/response regulator [K13490]
  HU722_0007190: chemotaxis response regulator protein-glutamate methylesterase [K13491; EC 3.1.1.61]
  HU722_0007195: PleD family two-component system response regulator [K11444; EC 2.7.7.65]
  HU722_0024370: GAF domain-containing protein [K11354; EC 2.7.13.3]
  HU722_0014475: response regulator [K11443]
  HU722_0015305: response regulator [K13589]
  HU722_0020890: sigma-54 dependent transcriptional regulator [K10941]
  HU722_0020885: PAS domain-containing protein [K10942; EC 2.7.13.3]
  HU722_0020880: sigma-54 dependent transcriptional regulator [K10943]
  HU722_0006840: sensor histidine kinase [K17060; EC 2.7.13.3]
  HU722_0006835: sigma-54 dependent transcriptional regulator [K17061]
  HU722_0006845: amino acid ABC transporter ATP-binding protein [K10004; EC 7.4.2.1]
  HU722_0006850: ABC transporter permease subunit [K10002]
  HU722_0006855: amino acid ABC transporter permease [K10003]
  HU722_0006860: glutamate/aspartate ABC transporter substrate-binding protein [K10001]
  HU722_0019275: asparaginase [K05597; EC 3.5.1.38]
  crp (HU722_0026795): cAMP-activated global transcriptional regulator CRP [K10914]
  HU722_0002025: Crp/Fnr family transcriptional regulator [K10914]
  HU722_0008630: cyclic nucleotide-binding domain-containing protein [K10914]
  glsB (HU722_0017370): glutaminase B [K01425; EC 3.5.1.2]
  HU722_0005385: HAMP domain-containing histidine kinase [K15011; EC 2.7.13.3]
  HU722_0005390: response regulator transcription factor [K15012]
  petA (HU722_0005445): ubiquinol-cytochrome c reductase iron-sulfur subunit [K00411; EC 7.1.1.8]
  HU722_0005450: cytochrome bc complex cytochrome b subunit [K00412]
  HU722_0005455: cytochrome c1 [K00413]
  HU722_0024355: cytochrome c family protein [K08738]
  HU722_0008550: cache domain-containing protein [K08738]
  ccoN (HU722_0015350): cytochrome-c oxidase, cbb3-type subunit I [K00404; EC 7.1.1.9]
  ccoN (HU722_0021445): cytochrome-c oxidase, cbb3-type subunit I [K00404; EC 7.1.1.9]
  ccoN (HU722_0021465): cytochrome-c oxidase, cbb3-type subunit I [K00404; EC 7.1.1.9]
  ccoO (HU722_0021450): cytochrome-c oxidase, cbb3-type subunit II [K00405]
  ccoO (HU722_0021470): cytochrome-c oxidase, cbb3-type subunit II [K00405]
  HU722_0021455: cbb3-type cytochrome c oxidase subunit 3 [K00407]
  HU722_0021475: CcoQ/FixQ family Cbb3-type cytochrome c oxidase assembly chaperone [K00407]
  ccoP (HU722_0021460): cytochrome-c oxidase, cbb3-type subunit III [K00406]
  ccoP (HU722_0021480): cytochrome-c oxidase, cbb3-type subunit III [K00406]
  HU722_0025665: cytochrome ubiquinol oxidase subunit I [K00425; EC 7.1.1.7]
  cydB (HU722_0025660): cytochrome d ubiquinol oxidase subunit II [K00426; EC 7.1.1.7]
  HU722_0018115: TolC family protein [K12340]
  HU722_0003370: TolC family outer membrane protein [K12340]
  HU722_0012645: polysaccharide biosynthesis/export family protein [K01991]
  HU722_0012575: low molecular weight phosphotyrosine protein phosphatase [K25307; EC 3.1.3.48]
  HU722_0017695: low molecular weight phosphotyrosine protein phosphatase [K25307; EC 3.1.3.48]
  HU722_0012580: polysaccharide biosynthesis tyrosine autokinase [K16692; EC 2.7.10.3]
  wecB (HU722_0021400): UDP-N-acetylglucosamine 2-epimerase (non-hydrolyzing) [K01791; EC 5.1.3.14]
  wecC (HU722_0021405): UDP-N-acetyl-D-mannosamine dehydrogenase [K02472; EC 1.1.1.336]
  HU722_0016530: GNAT family N-acetyltransferase [K13061; EC 2.3.1.184]
  HU722_0027150: RNA polymerase sigma factor [K23514]
  HU722_0006425: sigma-70 family RNA polymerase sigma factor [K23514]
  HU722_0024295: sigma-70 family RNA polymerase sigma factor [K23514]
  HU722_0017285: sigma-70 family RNA polymerase sigma factor [K23514]
  HU722_0010270: sigma-70 family RNA polymerase sigma factor [K23514]
  HU722_0013920: sigma-70 family RNA polymerase sigma factor [K23514]
  HU722_0017595: sigma-70 family RNA polymerase sigma factor [K23514]
  HU722_0019935: sigma-70 family RNA polymerase sigma factor [K23514]
  HU722_0001690: sigma-70 family RNA polymerase sigma factor [K23514]
  HU722_0011415: sigma-70 family RNA polymerase sigma factor [K23514]
  HU722_0000975: sigma-70 family RNA polymerase sigma factor [K23514]
  HU722_0011410: FecR domain-containing protein [K07165]
  HU722_0013345: FecR family protein [K07165]
  HU722_0013925: DUF4880 domain-containing protein [K07165]
  HU722_0023700: FecR domain-containing protein [K07165]
  HU722_0024290: FecR domain-containing protein [K07165]
  HU722_0025740: FecR family protein [K07165]
  HU722_0027155: FecR family protein [K07165]
  HU722_0000980: FecR domain-containing protein [K07165]
  HU722_0001695: FecR domain-containing protein [K07165]
  HU722_0006420: FecR domain-containing protein [K07165]
  HU722_0006450: FecR family protein [K07165]
  HU722_0008065: FecR domain-containing protein [K07165]
  HU722_0010700: FecR family protein [K07165]
  HU722_0010265: FecR family protein [K07165]
  HU722_0012125: DUF4880 domain-containing protein [K07165]
  HU722_0017590: FecR family protein [K07165]
  HU722_0017280: FecR domain-containing protein [K07165]
  HU722_0019940: FecR family protein [K07165]
  HU722_0009620: response regulator [K20973; EC 2.7.13.3]
  HU722_0010040: response regulator [K20974; EC 2.7.13.3]
  HU722_0010865: PAS domain-containing protein [K20975; EC 2.7.13.3]
  HU722_0020835: Hpt domain-containing protein [K20976]
  HU722_0020840: fused response regulator/phosphatase [K20977]
  HU722_0020845: STAS domain-containing protein [K20978]
  flgM (HU722_0022595): flagellar biosynthesis anti-sigma factor FlgM [K02398]
